One subsystem of Gut microbiome atlas model msp_0224, a genome-scale metabolic model of Prevotella copri 2 (metagenomic species pangenome msp_0224): 7 reactions.
The model file names no subsystems; reactions are grouped by the subsystem or pathway that their identifiers have in BiGG, VMH, KEGG or MetaCyc, so a group may be only a fragment of its pathway.

- H2O + L-Gulonolactone => H+ + Gulonate in the cytosol. L-Gulono-1,4-lactone lactonohydrolase (EC 3.1.1.17, 3.1.1.25), no gene assigned.
- 2 H2O + NAD + Glucurone => NADH + 3 H+ + D-Glucarate in the cytosol. D-Glucuronolactone:NAD+ oxidoreductase (EC 1.2.1.3), no gene assigned.
- D-Glucarate => H2O + 5-Dehydro-4-deoxy-D-glucarate in the cytosol. D-Glucarate hydro-lyase (EC 4.2.1.40), no gene assigned.
- D-Glucarate => H2O + 2-Dehydro-3-deoxy-D-glucarate in the cytosol. D-glucarate hydro-lyase (EC 4.2.1.40), no gene assigned.
- H2O + Dehydroascorbate => H+ + 2,3-Dioxo-L-gulonate in the cytosol. L-Dehydroascorbate lactonohydrolase (EC 3.1.1.17), no gene assigned.
- H2O + L-Galactose 1-phosphate => Phosphate + H+ + L-Galactose in the cytosol. rxn07489 (EC 3.1.3.-), no gene assigned.
- NAD + L-Galactose <=> NADH + H+ + L-Galactono-1,4-lactone in the cytosol. rxn07490 (EC 1.1.1.122), no gene assigned.

Subsystem: Ascorbate and aldarate metabolism